Galactose metabolism - Anser brachyrhynchus (Pink-footed goose)
KEGG pathway abrc00052
Organism: Anser brachyrhynchus (Pink-footed goose)
Projected from a reference pathway through KEGG orthologs, so not all of it need apply to this organism.
Only part of this genome's gene assignments is listed here.
Class: Metabolism > Carbohydrate metabolism

Galactose degradation, Leloir pathway, galactose => alpha-D-glucose-1P (module M00632, partly present):
1) D-Galactose <=> alpha-D-Galactose (R10619, EC 5.1.3.3). Catalysed by aldose 1-epimerase: GALM (308191773).
2) alpha-D-Galactose => alpha-D-Galactose 1-phosphate. Reaction R01092.
3) alpha-D-Galactose 1-phosphate + UDP-glucose <=> UDP-alpha-D-galactose + D-Glucose 1-phosphate. Reaction R00955.
4) UDP-alpha-D-galactose <=> UDP-glucose. UDP-glucose <=> UDP-alpha-D-galactose (R00291, EC 5.1.3.2). Catalysed by UDP-glucose 4-epimerase: GALE (308182411).

Further reactions:
- D-Galactose <=> Galactitol. D-Galactose + NADH + H+ <=> Galactitol + NAD+ (R01093, EC 1.1.1.21). Catalysed by aldehyde reductase: LOC308198276 (308198276), LOC308198284 (308198284).
- D-Tagatose 6-phosphate <=> D-Tagatose 1,6-bisphosphate. D-Tagatose 6-phosphate + ATP <=> D-Tagatose 1,6-bisphosphate + ADP (R03236, EC 2.7.1.11). Catalysed by 6-phosphofructokinase 1: PFKM (308184171), PFKP (308189268), PFKL (308199464).
- D-Tagatose 6-phosphate <=> D-Tagatose 1,6-bisphosphate. CTP + D-Tagatose 6-phosphate <=> CDP + D-Tagatose 1,6-bisphosphate (R03237, EC 2.7.1.11). Catalysed by 6-phosphofructokinase 1: PFKM, PFKP, PFKL.
- D-Tagatose 6-phosphate <=> D-Tagatose 1,6-bisphosphate. UTP + D-Tagatose 6-phosphate <=> UDP + D-Tagatose 1,6-bisphosphate (R03238, EC 2.7.1.11). Catalysed by 6-phosphofructokinase 1: PFKM, PFKP, PFKL.
- D-Tagatose 6-phosphate <=> D-Tagatose 1,6-bisphosphate. ITP + D-Tagatose 6-phosphate <=> IDP + D-Tagatose 1,6-bisphosphate (R03239, EC 2.7.1.11). Catalysed by 6-phosphofructokinase 1: PFKM, PFKP, PFKL.
- D-Galactose <=> Galactitol. D-Galactose + NADPH + H+ <=> Galactitol + NADP+ (R01095, EC 1.1.1.21). Catalysed by aldehyde reductase: LOC308198276, LOC308198284.
- UDP-alpha-D-galactose => Lactose. UDP-alpha-D-galactose + D-Glucose <=> UDP + Lactose (R00503, EC 2.4.1.22). Catalysed by beta-1,4-galactosyltransferase 2: B4GALT2 (308199366).
- Lactose => alpha-D-Glucose + D-Galactose. Lactose + H2O <=> alpha-D-Glucose + D-Galactose (R01678, EC 3.2.1.108, 3.2.1.23). Catalysed by lactase-phlorizin hydrolase: LCT (308198397); beta-galactosidase: GLB1 (308189718).
- alpha-D-Glucose <=> alpha-D-Glucose 6-phosphate. ATP + alpha-D-Glucose <=> ADP + alpha-D-Glucose 6-phosphate (R01786, EC 2.7.1.1). Catalysed by hexokinase: HK3 (308177604), LOC308182977 (308182977).
- alpha-D-Glucose 6-phosphate <=> alpha-D-Glucose. alpha-D-Glucose 6-phosphate + H2O <=> alpha-D-Glucose + Orthophosphate (R01788, EC 3.1.3.9). Catalysed by glucose-6-phosphatase: G6PC1 (308181744), G6PC2 (308198520).
- alpha-D-Galactosyl-(1->3)-1D-myo-inositol <=> D-Galactose + myo-Inositol. alpha-D-Galactosyl-(1->3)-1D-myo-inositol + H2O <=> myo-Inositol + D-Galactose (R01194, EC 3.2.1.22). Catalysed by alpha-galactosidase: GLA (308177395).
- Raffinose => Sucrose. Raffinose + H2O <=> D-Galactose + Sucrose (R01103, EC 3.2.1.22). Catalysed by alpha-galactosidase: GLA.
- Sucrose => D-Glucose + D-Fructose. Sucrose + H2O <=> D-Fructose + D-Glucose (R00801, EC 3.2.1.20). Catalysed by lysosomal alpha-glucosidase: LOC308178081 (308178081), GAA (308180014); neutral alpha-glucosidase C: GANC (308196172).
- Melibiose => D-Galactose + D-Glucose. Melibiose + H2O <=> D-Galactose + D-Glucose (R01101, EC 3.2.1.22). Catalysed by alpha-galactosidase: GLA.
- Stachyose => D-Galactose + Raffinose. Stachyose + H2O <=> Raffinose + D-Galactose (R03634, EC 3.2.1.22). Catalysed by alpha-galactosidase: GLA.
- D-Gal alpha 1->6D-Gal alpha 1->6D-Glucose => Melibiose + D-Galactose. D-Gal alpha 1->6D-Gal alpha 1->6D-Glucose + H2O <=> D-Galactose + Melibiose (R05549, EC 3.2.1.22). Catalysed by alpha-galactosidase: GLA.
- D-Glucose 1-phosphate <=> alpha-D-Glucose 6-phosphate (R00959, EC 5.4.2.2). Catalysed by phosphoglucomutase: PGM1 (308199337).
- 3-beta-D-Galactosyl-sn-glycerol <=> Glycerol + D-Galactose. 3-beta-D-Galactosyl-sn-glycerol + H2O <=> D-Galactose + Glycerol (R01104, EC 3.2.1.22). Catalysed by alpha-galactosidase: GLA.
- Epimelibiose <=> D-Mannose + D-Galactose. Epimelibiose + H2O <=> D-Mannose + D-Galactose (R01329, EC 3.2.1.22). Catalysed by alpha-galactosidase: GLA.
- Melibiitol <=> D-Sorbitol + D-Galactose. Melibiitol + H2O <=> D-Sorbitol + D-Galactose (R02926, EC 3.2.1.22). Catalysed by alpha-galactosidase: GLA.
